Pyrimidine salvage in Geoglobus acetivorans SBH6

Genome GCA_000789255.1 (Euryarchaeota); 5 of 11 orthologous groups present.

- SsnA, Cytosine deaminase (COG0402; EC 3.5.4.1): GACE_0139 (AIY89196.1, 421 aa), GACE_0576 (AIY89628.1, 327 aa)
- Upp, Uracil phosphoribosyltransferase (COG0035; EC 2.4.2.9): GACE_0286 (AIY89342.1, 232 aa)
- Udk, Uridine kinase (COG0572; EC 2.7.1.48): GACE_0546 (AIY89599.1, 307 aa)
- DeoA, Thymidine phosphorylase (COG0213; EC 2.4.2.4): GACE_0123 (AIY89180.1, 505 aa)
- NrdA, Ribonucleotide reductase alpha subunit (COG0209; EC 1.17.4.1): GACE_1702 (AIY90733.1, 756 aa)
Not found in this genome: Cdd (COG0295), PyrR (COG2065), NrdB (COG0208), Tdk (COG1435), Udp (COG2820), URH1 (COG1957)
